alpha-Linolenic acid metabolism - Pyrobaculum ferrireducens
KEGG pathway pyr00592
Organism: Pyrobaculum ferrireducens (Prokaryotes > Archaea > Thermoproteota > Pyrobaculum)
Derived from the reference map by orthology, which does not show that the pathway is active here.
Class: Metabolism > Lipid metabolism

[Reactions]
3-Oxo-OPC8-CoA => OPC6-CoA. OPC6-CoA + Acetyl-CoA <=> CoA + 3-Oxo-OPC8-CoA (R07891, EC 2.3.1.16). Catalysed by acetyl-CoA acyltransferase: P186_0831.
3-Oxo-OPC6-CoA => OPC4-CoA. OPC4-CoA + Acetyl-CoA <=> CoA + 3-Oxo-OPC6-CoA (R07895, EC 2.3.1.16). Catalysed by acetyl-CoA acyltransferase: P186_0831.
3-Oxo-OPC4-CoA => (+)-7-Isojasmonic acid CoA. (+)-7-Isojasmonic acid CoA + Acetyl-CoA <=> CoA + 3-Oxo-OPC4-CoA (R07899, EC 2.3.1.16). Catalysed by acetyl-CoA acyltransferase: P186_0831.
